Glycolysis / Gluconeogenesis in Bacillus hominis
Subsystem of 2817478.3 (emmamglass/ProbioticsAndWomensHealth), a genome-scale metabolic model of Bacillus hominis. It holds 32 reactions and 83 genes.
The model file names no subsystems; reactions are grouped by the subsystem or pathway that their identifiers have in BiGG, VMH, KEGG or MetaCyc, so a group may be only a fragment of its pathway.
Identifiers like bmyo:BG05_3250 are KEGG genes, often of other species, which seem to stand in for this genome's matching genes.

1. Enzyme N6-(Dihydrolipoyl)Lysine:Nad+ Oxidoreductase; Dihydrolipoyl Dehydrogenase (rxn31329_c), EC 1.8.1.4
   Dihydrolipoamide-E + NAD ⇌ Enzyme N6-(lipoyl)lysine + NADH + H+  (cytosol)
   Genes: bmyo:BG05_3250 or bwd:CT694_21345 or bwd:CT694_22410

2. ATP:alpha-D-glucose 6-phosphotransferase (rxn38359_c), EC 2.7.1.1, 2.7.1.2
   ALPHA-D-GLUCOSE + ATP ⇌ ADP + H+ + 6-O-phosphonato-alpha-D-glucopyranose  (cytosol)
   Genes: myl:C3E77_01360 or aqt:FN924_15425 or bcer:BCK_25465 or mfla:GO485_10425 or bwe:BcerKBAB4_4116 or bmv:BMASAVP1_A0778 or bce:BC0441

3. RXN-6182 (rxn38399_c), EC 5.3.1.9
   6-O-phosphonato-alpha-D-glucopyranose ⇌ 6-O-phosphonato-beta-D-fructofuranose  (cytosol)
   Genes: eri:EEI45_01100 or bagr:BA6348_24275 or bwe:BcerKBAB4_4720

4. D-fructose 1,6-diphosphatase (rxn30665_c), EC 3.1.3.11
   1,6-di-O-phosphonato-beta-D-fructofuranose + H2O ⇌ Phosphate + 6-O-phosphonato-beta-D-fructofuranose  (cytosol)
   Genes: ban:BA_5576 or ban:BA_5195

5. 6-phosphofructokinase (rxn38004_c), EC 2.7.1.11
   ATP + 6-O-phosphonato-beta-D-fructofuranose ⇌ ADP + H+ + 1,6-di-O-phosphonato-beta-D-fructofuranose  (cytosol)
   Genes: bwe:BcerKBAB4_4429

6. 1,6-Diphosphofructose aldolase (rxn38097_c), EC 4.1.2.13
   1,6-di-O-phosphonato-beta-D-fructofuranose ⇌ Glycerone-phosphate + Glyceraldehyde3-phosphate  (cytosol)
   Genes: bwd:CT694_28680 or dov:DSCO28_33870

7. Triosephosphate Isomerase (rxn33035_c), EC 5.3.1.1
   Glyceraldehyde3-phosphate ⇌ Glycerone-phosphate  (cytosol)
   Genes: bcg:BCG9842_B5701

8. D-glyceraldehyde 3-phosphate:NADP+ oxidoreductase (rxn00779_c), EC 1.2.1.9
   H2O + NADP + Glyceraldehyde3-phosphate ⇌ NADPH + 2 H+ + 3-Phosphoglycerate  (cytosol)
   Genes: bthr:YBT1520_21440 or bcq:BCQ_0934

9. 2-Phospho-D-glycerate 2,3-phosphomutase (rxn35234_c), EC 5.4.2.1, 5.4.2.11, 5.4.2.12
   3-Phosphoglycerate ⇌ 2-Phospho-D-glycerate  (cytosol)
   Genes: vir:X953_07425 or bww:bwei_2543 or bww:bwei_2950 or bty:Btoyo_4324 or btc:CT43_CH3687 or btm:MC28_4368 or bwe:BcerKBAB4_4794 or bwd:CT694_09365

10. 14-3-2-protein (rxn37953_c), EC 4.2.1.11
   2-Phospho-D-glycerate ⇌ H2O + Phosphoenolpyruvate  (cytosol)
   Genes: pfla:Pflav_081640 or bwe:BcerKBAB4_4927

11. ATP:pyruvate 2-O-phosphotransferase (rxn35242_c), EC 2.7.1.40
   ADP + Phosphoenolpyruvate + H+ ⇌ ATP + Pyruvate  (cytosol)
   Genes: bww:bwei_1606 or bwd:CT694_24565

12. pyruvate dehydrogenase E1 component alpha subunit (rxn31361_c), EC 1.2.4.1, 2.2.1.6, 4.1.1.1
   TPP + Pyruvate + H+ → 2-Hydroxyethyl-ThPP + CO2  (cytosol)
   Genes: bmyo:BG05_2053 or ppd:Ppro_1027 or ban:BA_4184 or bwe:BcerKBAB4_1319 or bcq:BCQ_1471

13. 2-(alpha-Hydroxyethyl)thiamine diphosphate:lipoamide (rxn34254_c), EC 1.2.4.1
   Lipoamide + 2-Hydroxyethyl-ThPP ⇌ TPP + S-Acetyldihydrolipoamide  (cytosol)
   Genes: bmyo:BG05_2053 or ppd:Ppro_1027 or ban:BA_4184

14. DIHYDLIPACETRANS-RXN (rxn38077_c), EC 2.3.1.12
   Acetyl-CoA + Dihydrolipoamide ⇌ S-Acetyldihydrolipoamide + CoA  (cytosol)
   Genes: bwe:BcerKBAB4_3797 or bwd:CT694_14785

15. (S)-Lactate:NAD+ oxidoreductase (rxn34240_c), EC 1.1.1.27
   L-Lactate + NAD ⇌ NADH + Pyruvate + H+  (cytosol)
   Genes: btc:CT43_CH4897 or bwe:BcerKBAB4_1798 or bmyo:BG05_1025

16. pyruvate synthase (rxn35453_c), EC 1.2.7.-, 1.2.7.1
   CoA + Pyruvate + 2 Oxidizedferredoxin ⇌ CO2 + Acetyl-CoA + H+ + 2 Reducedferredoxin  (cytosol)
   Genes: bwe:BcerKBAB4_3544 or bwe:BcerKBAB4_3545

17. ATP:oxaloacetate carboxy-lyase (transphosphorylating) (rxn35519_c), EC 4.1.1.49
   ATP + Oxaloacetate ⇌ ADP + CO2 + Phosphoenolpyruvate  (cytosol)
   Genes: bmyo:BG05_1270

18. 3-PGK (rxn38257_c), EC 2.7.2.3
   ATP + 3-Phosphoglycerate ⇌ 1,3-Bisphospho-D-glycerate + ADP  (cytosol)
   Genes: dsd:GD606_04755 or bwe:BcerKBAB4_4930

19. 3-phosphoglyceraldehyde dehydrogenase (rxn38113_c), EC 1.2.1.12, 1.2.1.59
   NAD + Phosphate + Glyceraldehyde3-phosphate ⇌ NADH + H+ + 1,3-Bisphospho-D-glycerate  (cytosol)
   Genes: bwe:BcerKBAB4_4931 or bww:bwei_0312 or xyk:GT347_12830

20. Protein-N(pai)-phosphohistidine:sugar N(pai)-phosphotransferase (rxn15363_c), EC 2.7.1.69
   Protein N-pros-phosphohistidine + ALPHA-D-GLUCOSE ⇌ Protein histidine + 6-O-phosphonato-alpha-D-glucopyranose  (cytosol)
   Genes: bwe:BcerKBAB4_5118 or bwe:BcerKBAB4_3879

21. Protein-N(pai)-phosphohistidine:sugar N(pai)-phosphotransferase (rxn06678_c), EC 2.7.1.69
   Salicin + Protein N-pros-phosphohistidine ⇌ Salicin-6P + Protein histidine  (cytosol)
   Genes: bwe:BcerKBAB4_5118

22. Salicin 6-phosphate glucohydrolase (rxn03482_c), EC 3.2.1.86
   Salicin-6P + H2O ⇌ Saligenin + beta-D-Glucose 6-phosphate  (cytosol)
   Genes: bca:BCE_5318 or bww:bwei_1198 or bww:bwei_4043

23. Glucose-6-Phosphate Isomerase (rxn34220_c), EC 5.1.3.15, 5.3.1.9
   D-glucose-6-phosphate ⇌ beta-D-Glucose 6-phosphate  (cytosol)
   Genes: eri:EEI45_01100 or bagr:BA6348_24275 or bwe:BcerKBAB4_4720

24. Glucose-6-Phosphate Isomerase (rxn33486_c), EC 5.3.1.9
   beta-D-Glucose 6-phosphate ⇌ D-fructose-6-phosphate  (cytosol)
   Genes: eri:EEI45_01100 or bagr:BA6348_24275 or bwe:BcerKBAB4_4720

25. Glucokinase (rxn33404_c), EC 2.7.1.1, 2.7.1.2
   beta-D-Glucose + ATP ⇌ ADP + H+ + beta-D-Glucose 6-phosphate  (cytosol)
   Genes: myl:C3E77_01360 or aqt:FN924_15425 or bcer:BCK_25465 or mfla:GO485_10425 or bwe:BcerKBAB4_4116 or bmv:BMASAVP1_A0778 or bce:BC0441

26. Arbutin 6-phosphate glucohydrolase (rxn03481_c), EC 3.2.1.86
   Arbutin-6P + H2O ⇌ Quinol + beta-D-Glucose 6-phosphate  (cytosol)
   Genes: bca:BCE_5318 or bww:bwei_1198 or bww:bwei_4043

27. Protein-N(pai)-phosphohistidine:sugar N(pai)-phosphotransferase (rxn06860_c), EC 2.7.1.69
   Ursin + Protein N-pros-phosphohistidine ⇌ Arbutin-6P + Protein histidine  (cytosol)
   Genes: bwe:BcerKBAB4_5118

28. Phosphoglucomutase (rxn33867_c), EC 5.4.2.2, 5.4.2.5
   Glucose-1-phosphate ⇌ D-glucose-6-phosphate  (cytosol)
   Genes: bww:bwei_4848 or bwe:BcerKBAB4_4741 or salx:SALLE_v1c03860 or ban:BA_5153

29. ALCOHOL-DEHYDROG-RXN (rxn38034_c), EC 1.1.1.1, 1.1.1.71
   Ethanol + NAD ⇌ NADH + H+ + Acetaldehyde  (cytosol)
   Genes: bmyo:BG05_3810 or bwe:BcerKBAB4_2089 or lfu:HR49_11570 or bcb:BCB4264_A3507 or bww:bwei_0568 or bcr:BCAH187_C0241 or reh:H16_B1699 or bpe:BP0777 or bcr:BCAH187_A3528 or bcef:BcrFT9_02038 or btk:BT9727_0165

30. Aldehyde Dehydrogenase, Putative (Aldh) (rxn31362_c), EC 1.2.1.3, 1.2.1.5
   H2O + NAD + Acetaldehyde ⇌ NADH + Acetate + 2 H+  (cytosol)
   Genes: bal:BACI_c27950 or bcr:BCAH187_A3572 or btro:FJR70_05010 or btro:FJR70_28700 or bcr:BCAH187_A3579 or sld:T261_0279

31. Acetyl-Coa Synthetase (rxn30338_c), EC 6.2.1.1
   ATP + CoA + Acetate → PPi + AMP + Acetyl-CoA + H+  (cytosol)
   Genes: btn:BTF1_21850 or bcx:BCA_2637 or btm:MC28_3942 or btl:BALH_4223

32. Aldose 1-epimerase (rxn34185_c), EC 5.1.3.3
   D-Glucose ⇌ beta-D-Glucose  (cytosol)
   Genes: bcz:pE33L466_0354 or synp:Syn7502_02178